# DNA damage response > homologous recombination repair (HR) > Smc5-Smc6 complex > NSE2-SMC5-SMC6 subcomplex > component SMC6

Organism: Oryza alta
Source: MapMan bin assignment (PLAZA 5.0)

Genes assigned to this bin (2):
- GWHGAZTO049989
- GWHGAZTO096552

Identifier: 14.3.6.1.2
Parent bin: DNA damage response > homologous recombination repair (HR) > Smc5-Smc6 complex > NSE2-SMC5-SMC6 subcomplex
